Breast cancer - Ailuropoda melanoleuca (giant panda)
KEGG pathway aml05224
Organism: Ailuropoda melanoleuca (giant panda) (Eukaryotes > Animals > Mammals > Carnivora)
Projected from a reference pathway through KEGG orthologs, so not all of it need apply to this organism.
Class: Human Diseases > Cancer: specific types

Breast cancer is the leading cause of cancer death among women worldwide. The vast majority of breast cancers are carcinomas that originate from cells lining the milk-forming ducts of the mammary gland. The molecular subtypes of breast cancer, which are based on the presence or absence of hormone receptors (estrogen and progesterone subtypes) and human epidermal growth factor receptor-2 (HER2), include: hormone receptor positive and HER2 negative (luminal A subtype), hormone receptor positive and HER2 positive (luminal B subtype), hormone receptor negative and HER2 positive (HER2 positive), and hormone receptor negative and HER2 negative (basal-like or triple-negative breast cancers (TNBCs)). Hormone receptor positive breast cancers are largely driven by the estrogen/ER pathway. In HER2 positive breast tumours, HER2 activates the PI3K/AKT and the RAS/RAF/MAPK pathways, and stimulate cell growth, survival and differentiation. In patients suffering from TNBC, the deregulation of various signalling pathways (Notch and Wnt/beta-catenin), EGFR protein have been confirmed. In the case of breast cancer only 8% of all cancers are hereditary, a phenomenon linked to genetic changes in BRCA1 or BRCA2. Somatic mutations in only three genes (TP53, PIK3CA and GATA3) occurred at >10% incidence across all breast cancers.

## Interactions and regulation (reference wiring, genes placed by orthology)
Key: -> activation, -| inhibition, => induced expression, =| repressed expression, --- binding, -+- dissociation, ..> indirect effect, -/- lost interaction, ... state change.
Estradiol-17beta --- the complex of NCOA1/NCOA3 + FOS/JUN/SP1 + ESR1/ESR2
ESR1/ESR2 => CCND1; MYC
Estradiol-17beta --- ESR1/ESR2
Progesterone --- PGR
Estradiol-17beta --- the complex of NCOA1/NCOA3 + ESR1/ESR2
Progesterone --- the complex of PGR + NCOA1/NCOA3
FGF1 group (FGF1, FGF2, FGF18, FGF16, FGF20, FGF13, FGF12, FGF5, FGF19, FGF6, FGF14, FGF23, FGF9, FGF17, FGF11, FGF10, FGF21, FGF7, FGF22, FGF8, 100470803 [FGF]) -> FGFR1
FGFR1 -> SHC3 group (SHC3, SHC4, SHC2, SHC1); PIK3CB group (PIK3CB, PIK3CG, PIK3CA, PIK3CD, PIK3R3, PIK3R2, PIK3R5, PIK3R1)
SHC3 group -> GRB2
GRB2 -> SOS2/SOS1
SOS2/SOS1 -> HRAS/KRAS/NRAS
HRAS/KRAS/NRAS -> ARAF/BRAF/RAF1
ARAF/BRAF/RAF1 -> MAP2K1/MAP2K2 (phosphorylation)
MAP2K1/MAP2K2 -> MAPK1/MAPK3 (phosphorylation)
PIK3CB group -> Phosphatidylinositol-3,4,5-trisphosphate
Phosphatidylinositol-3,4,5-trisphosphate -> AKT1/AKT2/AKT3
AKT1/AKT2/AKT3 -> MTOR (indirect effect)
MTOR -> RPS6KB2/RPS6KB1
ERBB2 -> SHC3 group; PIK3CB group
PTEN -| Phosphatidylinositol-3,4,5-trisphosphate (dephosphorylation)
PGR => WNT1/WNT4; TNFSF11
IGF1 -> IGF1R
IGF1R -> SHC3 group; PIK3CB group
TP53 -/- CDKN1A; GADD45G/GADD45A/GADD45B; BAX; BAK1; DDB2; POLK
the complex of CDK4/CDK6 + CCND1 phosphorylates RB1
RB1 -+- E2F1/E2F2/E2F3
JAG2/JAG1 -> NOTCH3 group (NOTCH3, NOTCH2, NOTCH1, NOTCH4)
NOTCH3 group => ERBB2; HES1; HEYL/HEY2/HEY1; FLT4
HES1 => CCND1; CDKN1A; MYC; NFKB2; ERBB2
HEYL/HEY2/HEY1 => CCND1; CDKN1A; MYC; NFKB2; ERBB2
KIT -> SHC3 group; PIK3CB group
DLL3/DLL4/DLL1 -> NOTCH3 group
WNT2 group (WNT2, WNT2B, WNT3, WNT3A, WNT4, WNT5B, WNT5A, WNT6, WNT7B, WNT7A, WNT8B, WNT8A, WNT9B, WNT9A, WNT10B, WNT10A, WNT11, WNT16, WNT1, 100467643 [WNT10]) -> the complex of LRP5/LRP6 + FZD1 group (FZD1, FZD7, FZD2, FZD3, FZD4, FZD8, FZD5, FZD6, FZD9, FZD10, 100483930 [FZD1_7])
FZD1 group -> DVL3/DVL1/DVL2
DVL3/DVL1/DVL2 -| GSK3B
GSK3B -| CTNNB1 (phosphorylation)
GSK3B --- AXIN1/AXIN2
AXIN1/AXIN2 --- APC2/APC
CTNNB1 --- CSNK1A1
CTNNB1 -> TCF7 group (TCF7, TCF7L1, TCF7L2, LEF1)
TCF7 group => MYC; CCND1
FRAT1/FRAT2 --- DVL3/DVL1/DVL2

## Genes
WNT2 (100480237): protein Wnt-2-like [K00182]
WNT2B (100481665): wingless-type MMTV integration site family, member 2B [K00182]
WNT3 (100471555): proto-oncogene Wnt-3-like [K00312]
WNT3A (100473835): protein Wnt-3a-like [K00312]
WNT4 (100468584): protein Wnt-4-like [K00408]
WNT5B (100473854): protein Wnt-5b-like [K00444]
WNT5A (100484068): protein Wnt-5a-like [K00444]
WNT6 (100467896): protein Wnt-6-like [K00445]
WNT7B (100474982): wingless-type MMTV integration site family, member 7B [K00572]
WNT7A (100475153): protein Wnt-7a-like [K00572]
WNT8B (100466672): protein Wnt-8b-like [K00714]
WNT8A (100481684): protein Wnt-8a-like [K00714]
PIK3CB (100463775): phosphatidylinositol-4,5-bisphosphate 3-kinase, catalytic subunit beta [K00922; EC 2.7.1.153]
PIK3CG (100470322): phosphatidylinositol-4 [K00922; EC 2.7.1.153]
PIK3CA (100479294): phosphatidylinositol-4 [K00922; EC 2.7.1.153]
PIK3CD (100479580): phosphatidylinositol-4 [K00922; EC 2.7.1.153]
WNT9B (100472460): protein Wnt-9b-like [K01064]
WNT9A (100475103): protein Wnt-9a-like [K01064]
PTEN (100469483): phosphatidylinositol-3 [K01110; EC 3.1.3.16, 3.1.3.48, 3.1.3.67]
100467643: protein Wnt-10a-like [K01357]
WNT10B (100475265): protein Wnt-10b-like [K01357]
WNT10A (117795031): LOW QUALITY PROTEIN: protein Wnt-10a [K01357]
WNT11 (100468561): wingless-type MMTV integration site family, member 11 [K01384]
WNT16 (100464171): protein Wnt-16-like [K01558]
APC2 (100465768): adenomatous polyposis coli protein 2-like [K02085]
APC (100472257): adenomatous polyposis coli [K02085]
CDK4 (100481236): cell division protein kinase 4-like [K02089; EC 2.7.11.22]
CDK6 (100476389): cyclin-dependent kinase 6 [K02091; EC 2.7.11.22]
CTNNB1 (100477834): catenin beta-1-like [K02105]
AXIN1 (100473018): axin-1-like [K02157]
BAX (100471095): apoptosis regulator BAX-like [K02159]
FZD2 (100469249): frizzled-2 [K02235]
FZD3 (100468831): frizzled family receptor 3 [K02329]
DVL3 (100466067): segment polarity protein dishevelled homolog DVL-3-like [K02353]
DVL1 (100471972): segment polarity protein dishevelled homolog DVL-1-like [K02353]
DVL2 (100480005): segment polarity protein dishevelled homolog DVL-2-like [K02353]
FZD4 (100470379): frizzled family receptor 4 [K02354]
FZD8 (100467779): frizzled-8 [K02375]
FZD5 (100478649): frizzled-5-like [K02375]
FZD6 (100464621): frizzled-6-like [K02376]
FZD1 (100469196): frizzled family receptor 1 [K02432]
100483930: frizzled-7-like [K02432]
FZD7 (109489608): frizzled-7 [K02432]
NOTCH3 (100463860): neurogenic locus notch homolog protein 3-like [K02599, K20995]
NOTCH2 (100464781): notch 2 [K02599, K20994]
NOTCH1 (100468934): neurogenic locus notch homolog protein 1-like [K02599]
NOTCH4 (100477609): notch 4 [K02599, K20996]
TCF7 (100476528): transcription factor 7-like [K02620]
PIK3R3 (100467916): phosphatidylinositol 3-kinase regulatory subunit gamma-like [K02649]
PIK3R2 (100475291): phosphatidylinositol 3-kinase regulatory subunit beta-like [K02649]
PIK3R5 (100477067): phosphoinositide 3-kinase regulatory subunit 5-like [K02649]
PIK3R1 (100483828): phosphatidylinositol 3-kinase regulatory subunit alpha-like [K02649]
HRAS (100473836): GTPase HRas-like [K02833]
FZD9 (100469765): LOW QUALITY PROTEIN: frizzled-9 [K02842]
FZD10 (100479765): frizzled-10-like [K02842]
LRP5 (100473379): low density lipoprotein receptor-related protein 5 [K03068]
LRP6 (100477840): low density lipoprotein receptor-related protein 6 [K03068]
FRAT1 (105236609): proto-oncogene FRAT1 [K03069]
GSK3B (100479224): glycogen synthase kinase 3 beta [K03083; EC 2.7.11.26]
FRAT2 (117802815): GSK-3-binding protein FRAT2 [K03096]
SOS2 (100474396): son of sevenless homolog 2 (Drosophila) [K03099]
SOS1 (100482526): son of sevenless homolog 1 (Drosophila) [K03099]
WNT1 (100475007): proto-oncogene Wnt-1-like [K03209]
POLK (100464732): polymerase (DNA directed) kappa [K03511; EC 2.7.7.7]
100467733: epidermal growth factor [K04357]
FGF1 (100463878): heparin-binding growth factor 1-like [K04358, K18496]
FGF18 (100464088): fibroblast growth factor 18-like [K04358]
FGF16 (100466947): fibroblast growth factor 16-like [K04358]
FGF20 (100467527): fibroblast growth factor 20-like [K04358]
FGF13 (100467919): fibroblast growth factor 13-like [K04358]
FGF12 (100468527): fibroblast growth factor 12-like [K04358]
FGF5 (100468641): fibroblast growth factor 5-like [K04358]
FGF19 (100470300): fibroblast growth factor 19-like [K04358, K22603]
100470803: fibroblast growth factor 3-like [K04358]
FGF6 (100471023): fibroblast growth factor 6-like [K04358]
FGF14 (100471167): fibroblast growth factor 14-like [K04358]
FGF23 (100472512): fibroblast growth factor 23-like [K04358, K22428]
FGF9 (100473739): glia-activating factor-like [K04358]
FGF17 (100474108): fibroblast growth factor 17-like [K04358]
FGF11 (100475581): fibroblast growth factor 11-like [K04358]
FGF10 (100475745): fibroblast growth factor 10-like [K04358]
FGF21 (100478145): fibroblast growth factor 21-like [K04358, K22429]
FGF7 (100479573): keratinocyte growth factor-like [K04358]
FGF2 (100479986): putative heparin-binding growth factor 1-like [K04358, K18497]
FGF22 (100481939): fibroblast growth factor 22-like [K04358]
FGF8 (100482817): fibroblast growth factor 8-like [K04358]
FGFR1 (100472630): fibroblast growth factor receptor 1 [K04362; EC 2.7.10.1]
GRB2 (100468916): growth factor receptor-bound protein 2-like [K04364]
BRAF (100469346): v-raf murine sarcoma viral oncogene homolog B1 [K04365; EC 2.7.11.1]
RAF1 (100482255): v-raf-1 murine leukemia viral oncogene homolog 1 [K04366; EC 2.7.11.1]
MAP2K1 (100478039): mitogen-activated protein kinase kinase 1 [K04368; EC 2.7.12.2]
MAP2K2 (100465700): dual specificity mitogen-activated protein kinase kinase 2-like [K04369; EC 2.7.12.2]
MAPK1 (100470035): mitogen-activated protein kinase 1-like [K04371; EC 2.7.11.24]
MAPK3 (100472388): mitogen-activated protein kinase 3-like [K04371; EC 2.7.11.24]
MYC (100464396): myc proto-oncogene protein-like [K04377]
FOS (100474867): proto-oncogene c-Fos-like [K04379]
AXIN2 (100477069): axin-2-like [K04385]
GADD45G (100470600): growth arrest and DNA damage-inducible protein GADD45 gamma-like [K04402]
GADD45A (100477654): growth arrest and DNA damage-inducible protein GADD45 alpha-like [K04402]
GADD45B (100482871): growth arrest and DNA damage-inducible protein GADD45 beta-like [K04402]
JUN (100483834): transcription factor AP-1-like [K04448]
TP53 (100468516): cellular tumor antigen p53-like [K04451]
AKT1 (100465793): RAC-alpha serine/threonine-protein kinase-like [K04456; EC 2.7.11.1]
AKT2 (100468763): v-akt murine thymoma viral oncogene homolog 2 [K04456; EC 2.7.11.1]
AKT3 (100480414): v-akt murine thymoma viral oncogene homolog 3 (protein kinase B, gamma) [K04456; EC 2.7.11.1]
NFKB2 (100474781): nuclear factor of kappa light polypeptide gene enhancer in B-cells 2 (p49/p100) [K04469]
TCF7L1 (100480690): transcription factor 7-like 1-like [K04490]
TCF7L2 (100467719): transcription factor 7-like 2-like [K04491]
LEF1 (100465982): lymphoid enhancer-binding factor 1 [K04492]
CCND1 (100469787): g1/S-specific cyclin-D1-like [K04503]
SP1 (100474983): Sp1 transcription factor [K04684]
RPS6KB2 (100464998): ribosomal protein S6 kinase, 70kDa, polypeptide 2 [K04688; EC 2.7.11.1]
RPS6KB1 (100484786): ribosomal protein S6 kinase, 70kDa, polypeptide 1 [K04688; EC 2.7.11.1]
ERBB2 (100480029): receptor tyrosine-protein kinase erbB-2-like [K05083; EC 2.7.10.1]
IGF1R (100471374): insulin-like growth factor 1 receptor [K05087; EC 2.7.10.1]
KIT (100465243): mast/stem cell growth factor receptor-like [K05091; EC 2.7.10.1]
FLT4 (100478767): vascular endothelial growth factor receptor 3-like [K05097; EC 2.7.10.1]
IGF1 (100473254): insulin-like growth factor 1 (somatomedin C) [K05459]
TNFSF11 (100483079): tumor necrosis factor ligand superfamily member 11-like [K05473]
DLL3 (100468026): delta-like protein 3-like [K06051]
DLL4 (100472990): delta-like 4 (Drosophila) [K06051]
DLL1 (100484708): delta-like 1 (Drosophila) [K06051]
JAG2 (100465289): protein jagged-2-like [K06052, K21635]
JAG1 (100474031): jagged 1 [K06052]
HES1 (100481439): transcription factor HES-1-like [K06054]
SHC3 (100468080): SHC (Src homology 2 domain containing) transforming protein 3 [K06279, K17448]
SHC4 (100475137): SHC (Src homology 2 domain containing) family, member 4 [K06279, K17449]
SHC2 (100480694): SHC (Src homology 2 domain containing) transforming protein 2 [K06279, K17447]
SHC1 (100480856): SHC (Src homology 2 domain containing) transforming protein 1 [K06279]
RB1 (100477714): retinoblastoma 1 [K06618]
E2F3 (100484544): transcription factor E2F3-like [K06620]
CDKN1A (100484923): cyclin-dependent kinase inhibitor 1-like [K06625]
MTOR (100471122): mechanistic target of rapamycin (serine/threonine kinase) [K07203; EC 2.7.11.1]
KRAS (100483919): GTPase KRas-like [K07827]
NRAS (100464196): GTPase NRas-like [K07828]
ESR1 (100484518): estrogen receptor isoform X1 [K08550]
ESR2 (100471498): estrogen receptor beta [K08551]
PGR (100481387): progesterone receptor [K08556]
BRCA2 (100472854): breast cancer type 2 susceptibility protein homolog [K08775]
ARAF (100475955): serine/threonine-protein kinase A-Raf-like [K08845; EC 2.7.11.1]
CSNK1A1 (100473522): casein kinase I isoform alpha-like [K08957; EC 2.7.11.1]
HEYL (100466047): hairy/enhancer-of-split related with YRPW motif-like protein isoform X1 [K09091]
HEY2 (100468810): hairy/enhancer-of-split related with YRPW motif protein 2 isoform X1 [K09091]
HEY1 (100474494): hairy/enhancer-of-split related with YRPW motif protein 1 [K09091]
NCOA1 (100471908): nuclear receptor coactivator 1 isoform X1 [K09101; EC 2.3.1.48]
E2F2 (100475779): transcription factor E2F2-like [K09389]
DDB2 (100479738): DNA damage-binding protein 2-like [K10140]
BRCA1 (100480891): breast cancer type 1 susceptibility protein homolog [K10605; EC 2.3.2.27]
NCOA3 (100482382): nuclear receptor coactivator 3 isoform X1 [K11256; EC 2.3.1.48]
BAK1 (100472241): bcl-2 homologous antagonist/killer-like [K14021]
E2F1 (117795744): transcription factor E2F1 [K17454]
